A KEGG organism pathway
Organism: Kerstersia gyiorum (Prokaryotes > Bacteria > Betaproteobacteria > Kerstersia)
The steps and any description are KEGG's general ones. This genome's genes are matched to them by orthology.

## Reactions
- 5-Fluoromuconolactone => 2-Maleylacetate. 5-Fluoromuconolactone + H2O <=> 2-Maleylacetate + Hydrofluoric acid (R08120, EC 3.1.1.45). Catalysed by carboxymethylenebutenolidase: EHF36_11250.
- 4-Fluoromuconolactone => 2-Maleylacetate. 4-Fluoromuconolactone + H2O <=> 2-Maleylacetate + Hydrofluoric acid (R08121, EC 3.1.1.45). Catalysed by carboxymethylenebutenolidase: EHF36_11250.

This pathway is Fluorobenzoate degradation - Kerstersia gyiorum.
KEGG pathway kgy00364
Class: Metabolism > Xenobiotics biodegradation and metabolism
